S-adenosyl-L-methionine biosynthesis in Vibrio mytili

Class: Amino-acid biosynthesis. Proteins placed by automatic annotation (unreviewed entries).

Sub-pathway: S-adenosyl-L-methionine from L-methionine
Step 1 of 1: methionine adenosyltransferase (EC 2.5.1.6). Genes: metK (SU60_09435, A0A0C3HSE1)
  L-methionine + ATP + H2O = S-adenosyl-L-methionine + phosphate + diphosphate [RHEA:21080]
